Organism: Tripterygium wilfordii
Source: MapMan bin assignment (PLAZA 5.0)

Genes assigned to this bin (1):
- TWI75G0708

MapMan bin: RNA biosynthesis > DNA-dependent RNA polymerase (Pol) complexes > Pol I catalytic components > subunit 1
Identifier: 15.1.1.1
Parent bin: RNA biosynthesis > DNA-dependent RNA polymerase (Pol) complexes > Pol I catalytic components
